Pathway: Quorum sensing - Desulfosporosinus acidiphilus
KEGG pathway dai02024
Organism: Desulfosporosinus acidiphilus (Prokaryotes > Bacteria > Clostridia > Desulfosporosinus)
Projected from a reference pathway through KEGG orthologs, so not all of it need apply to this organism.
Class: Cellular Processes > Cellular community - prokaryotes

## Interactions and regulation (reference wiring, genes placed by orthology)
* Key: -> activation, -| inhibition, => induced expression, =| repressed expression, --- binding, -+- dissociation, ..> indirect effect, -/- lost interaction, ... state change.
* Desaci_4525 [spo0F]/Desaci_1258 [spo0F]/Desaci_4650 [spo0F] -> Desaci_3325 [spo0A]/Desaci_3115 [spo0A] (phosphorylation)

## Genes
* Desaci_2905: RNA-binding protein Hfq [K03666]
* Desaci_4116: RNA chaperone Hfq [K03666]
* Desaci_0847: anthranilate synthase component I [K01657; EC 4.1.3.27]
* Desaci_0848: glutamine amidotransferase of anthranilate synthase or aminodeoxychorismate synthase [K01658; EC 4.1.3.27]
* Desaci_1956: response regulator with CheY-like receiver domain and winged-helix DNA-binding domain [K07667]
* Desaci_0906: response regulator with CheY-like receiver domain and winged-helix DNA-binding domain [K07667]
* Desaci_0908: response regulator with CheY-like receiver domain and winged-helix DNA-binding domain [K07667]
* Desaci_2450: hypothetical protein [K11530; EC 5.3.1.32]
* Desaci_4510: ABC-type branched-chain amino acid transport system, periplasmic component [K01999]
* Desaci_4708: amino acid/amide ABC transporter substrate-binding protein, HAAT family [K01999]
* Desaci_4709: amino acid/amide ABC transporter substrate-binding protein, HAAT family [K01999]
* Desaci_0978: amino acid/amide ABC transporter substrate-binding protein, HAAT family [K01999]
* Desaci_2715: amino acid/amide ABC transporter substrate-binding protein, HAAT family [K01999]
* Desaci_1167: ABC-type branched-chain amino acid transport system, periplasmic component [K01999]
* Desaci_0977: amino acid/amide ABC transporter membrane protein 1, HAAT family [K01997]
* Desaci_4509: branched-chain amino acid ABC-type transport system, permease component [K01997]
* Desaci_4707: amino acid/amide ABC transporter membrane protein 1, HAAT family [K01997]
* Desaci_2714: amino acid/amide ABC transporter membrane protein 1, HAAT family [K01997]
* Desaci_1168: branched-chain amino acid ABC-type transport system, permease component [K01997]
* Desaci_2713: amino acid/amide ABC transporter membrane protein 2, HAAT family, amino acid/amide ABC transporter ATP-binding protein 1, HAAT family [K01995]
* Desaci_0976: amino acid/amide ABC transporter membrane protein 2, HAAT family [K01998]
* Desaci_4508: ABC-type branched-chain amino acid transport system, permease component [K01998]
* Desaci_4706: amino acid/amide ABC transporter membrane protein 2, HAAT family [K01998]
* Desaci_1169: ABC-type branched-chain amino acid transport system, permease component [K01998]
* Desaci_4507: ABC-type branched-chain amino acid transport systems, ATPase component [K01995]
* Desaci_4705: amino acid/amide ABC transporter ATP-binding protein 1, HAAT family [K01995]
* Desaci_0975: amino acid/amide ABC transporter ATP-binding protein 1, HAAT family [K01995]
* Desaci_1170: amino acid/amide ABC transporter ATP-binding protein 1, HAAT family [K01995]
* Desaci_0974: amino acid/amide ABC transporter ATP-binding protein 2, HAAT family [K01996]
* Desaci_4506: ABC-type branched-chain amino acid transport systems, ATPase component [K01996]
* Desaci_4704: amino acid/amide ABC transporter ATP-binding protein 2, HAAT family [K01996]
* Desaci_2712: ABC-type branched-chain amino acid transport systems, ATPase component [K01996]
* Desaci_1171: ABC-type branched-chain amino acid transport systems, ATPase component [K01996]
* Desaci_1677: Zn-dependent hydrolase, glyoxylase [K13075; EC 3.1.1.81]
* Desaci_1067: acyl-CoA synthetase (AMP-forming)/AMP-acid ligase II [K01897; EC 6.2.1.3]
* Desaci_1072: acyl-CoA synthetase (AMP-forming)/AMP-acid ligase II [K01897; EC 6.2.1.3]
* Desaci_1076: acyl-CoA synthetase (AMP-forming)/AMP-acid ligase II [K01897; EC 6.2.1.3]
* Desaci_0099: cAMP-binding protein [K10914]
* Desaci_2980: diaminohydroxyphosphoribosylaminopyrimidine deaminase, 5-amino-6-(5-phosphoribosylamino)uracil reductase [K11752; EC 3.5.4.26, 1.1.1.193]
* Desaci_3134: hypothetical protein [K09936]
* Desaci_2742: hypothetical protein [K09936]
* Desaci_3424: hypothetical protein [K07800]
* Desaci_3425: protein possibly involved in post-translational modification of quorum-sensing peptides [K07813]
* Desaci_3120: ABC-type oligopeptide transport system, periplasmic component [K15580]
* Desaci_2746: ABC-type oligopeptide transport system, periplasmic component [K15580]
* Desaci_2747: ABC-type dipeptide/oligopeptide/nickel transport system, permease component [K15581]
* Desaci_2748: ABC-type dipeptide/oligopeptide/nickel transport system, permease component [K15582]
* Desaci_2749: oligopeptide/dipeptide ABC transporter, ATP-binding protein [K15583]
* Desaci_2750: oligopeptide/dipeptide ABC transporter, ATP-binding protein [K10823]
* Desaci_4489: ABC-type dipeptide transport system, periplasmic component [K02035]
* Desaci_4488: ABC-type dipeptide/oligopeptide/nickel transport system, permease component [K02033]
* Desaci_4487: ABC-type dipeptide/oligopeptide/nickel transport system, permease component [K02034]
* Desaci_4486: oligopeptide/dipeptide ABC transporter, ATP-binding protein [K02031]
* Desaci_4485: oligopeptide/dipeptide ABC transporter, ATP-binding protein [K02032]
* Desaci_4722: preprotein translocase subunit YidC [K03217]
* Desaci_0476: preprotein translocase, SecE subunit [K03073]
* Desaci_4570: protein translocase, SecG subunit [K03075]
* Desaci_0510: protein translocase subunit secY/sec61 alpha [K03076]
* Desaci_3483: protein translocase subunit yajC [K03210]
* Desaci_4604: protein translocase subunit secA [K03070; EC 7.4.2.8]
* Desaci_3648: signal recognition particle-docking protein FtsY [K03110]
* Desaci_3643: signal recognition particle subunit FFH/SRP54 (srp54) [K03106; EC 3.6.5.4]
* Desaci_2966: response regulator containing a CheY-like receiver domain and an HTH DNA-binding domain [K07692]
* Desaci_4525: response regulator with CheY-like receiver, AAA-type ATPase, and DNA-binding domains [K02490]
* Desaci_1258: response regulator with CheY-like receiver, AAA-type ATPase, and DNA-binding domains [K02490]
* Desaci_4650: response regulator with CheY-like receiver, AAA-type ATPase, and DNA-binding domains [K02490]
* Desaci_3325: response regulator receiver protein [K07699]
* Desaci_3115: sporulation transcription factor Spo0A [K07699]
* Desaci_1710: transcriptional antiterminator [K01114; EC 3.1.4.3]
* Desaci_4172: Zinc dependent phospholipase C [K01114; EC 3.1.4.3]
